A KEGG organism pathway
Organism: Halorhabdus utahensis (Prokaryotes > Archaea > Methanobacteriota > Halorhabdus)
The steps and any description are KEGG's general ones. This genome's genes are matched to them by orthology.
Only part of this genome's gene assignments is listed here.

[Reactions]
  L-Tyrosine <=> 3-(4-Hydroxyphenyl)pyruvate. L-Tyrosine + 2-Oxoglutarate <=> 3-(4-Hydroxyphenyl)pyruvate + L-Glutamate (R00734, EC 2.6.1.1, 2.6.1.9). Catalysed by aspartate aminotransferase: Huta_2538; histidinol-phosphate aminotransferase: Huta_0367.
  L-Tyrosine => Tyramine. L-Tyrosine <=> Tyramine + CO2 (R00736, EC 4.1.1.25). Catalysed by tyrosine decarboxylase / aspartate 1-decarboxylase: Huta_2743.

This pathway is Tyrosine metabolism - Halorhabdus utahensis.
KEGG pathway hut00350
Class: Metabolism > Amino acid metabolism
